A KEGG organism pathway
Organism: Mirounga leonina (Southern elephant seal) (Eukaryotes > Animals > Mammals > Carnivora)
Derived from the reference map by orthology, which does not show that the pathway is active here.

[Interactions and regulation (reference wiring, genes placed by orthology)]
- TLR2/118022538 [TLR2] activates MYD88.
- MYD88 activates IRAK4/IRAK1.
- IRAK4/IRAK1 activates TAB1/TAB2.
- NFKB1/RELA dissociates from NFKBIB group (NFKBIB, NFKBIE, 118002835 [NFKBIA], 118002880 [NFKBIA]).
- NFKB1/RELA induces expression of TNF and IL6.
- FAS activates FADD.
- FADD activates CASP8.
- CASP8 activates CASP3 and BID.
- BID activates BAX/BAK1.
- BAX/BAK1 indirectly activates 118012283 [CYC]/118019630 [CYC]/118020883 [CYC].
- 118012283 [CYC]/118019630 [CYC]/118020883 [CYC] activates APAF1.
- APAF1 activates CASP9.
- CASP9 activates CASP3.
- EIF2AK2 activates FADD.
- RIGI activates MAVS.
- MAVS activates the complex of TRAF6 + MAP3K7 + TAB1/TAB2 and TRAF3.
- The complex of TRAF6 + MAP3K7 + TAB1/TAB2 activates CHUK/IKBKB/IKBKG by phosphorylation.
- CHUK/IKBKB/IKBKG phosphorylates NFKBIB group.
- TRAF3 activates the complex of TBK1 + IKBKE.
- The complex of TBK1 + IKBKE activates IRF7 and IRF3 by phosphorylation.
- IRF3 induces expression of 117998991 [IFNA] group (117998991 [IFNA], 117998992 [IFNA], 117998993 [IFNA], 117999009 [IFNA]) and IFNB1.
- IRF7 induces expression of 117998991 [IFNA] group and IFNB1.
- IFNB1 group (IFNB1, 117998991 [IFNA], 117998992 [IFNA], 117998993 [IFNA], 117999009 [IFNA]) activates IFNAR1/IFNAR2.
- IFNAR1/IFNAR2 activates JAK1 and TYK2.
- JAK1 activates the complex of STAT1 + STAT2 + IRF9.
- The complex of STAT1 + STAT2 + IRF9 induces expression of EIF2AK2, OAS1 group (OAS1, OAS2, OAS3, 118010160 [OAS], 118011016 [OAS]), IRF7, CXCL10 and ISG15.
- TYK2 activates the complex of STAT1 + STAT2 + IRF9.
- The complex of TAP1/TAP2 + TAPBP binds the complex of PDIA3 + CALR.
- The complex of PDIA3 + CALR binds 118000898 [MHC1] group (118000898 [MHC1], 118026501 [MHC1], 118026743 [MHC1], 118027349 [MHC1], 118027378 [MHC1]).
- 118000898 [MHC1] group binds B2M.
- The complex of SIN3A + SAP30L/SAP30 + CIRSR + NCOR2 + HDAC2/HDAC1/118014995 [HDAC1_2] inhibits RBPJ/RBPJL.
- RBPJ/RBPJL induces expression of CR2, HES1, FCER2, RUNX3 and MYC.
- USP7 activates TP53.
- TP53 induces expression of CDKN1A, GADD45B/GADD45A/GADD45G, BAX, BAK1, DDB2 and POLK.
- TRAF3/TRAF5 indirectly activates PIK3CB group (PIK3CB, PIK3CA, PIK3CD, PIK3R2, PIK3R1, PIK3R3) and MAP3K14.
- MAP3K14 activates CHUK by phosphorylation.
- CHUK activates RELB/NFKB2 by phosphorylation.
- RELB/NFKB2 induces expression of FCER2, ENTPD3/ENTPD8/ENTPD1, CD40, CD44, ITGAL, CD58, ICAM1, VIM, TNFAIP3 and BCL2.
- PIK3CB group activates Phosphatidylinositol-3,4,5-trisphosphate.
- Phosphatidylinositol-3,4,5-trisphosphate activates AKT1/AKT3/AKT2.
- NFKB1/RELA induces expression of FCER2, ENTPD3/ENTPD8/ENTPD1, CD40, CD44, ITGAL, CD58, ICAM1, VIM, TNFAIP3 and BCL2.
- MDM2 inhibits TP53 by ubiquitination.
- TRADD indirectly activates MAP3K14.
- TRADD activates the complex of TRAF6 + TAB1/TAB2 + MAP3K7 and the complex of TRAF2 + RIPK1.
- The complex of TRAF2 + RIPK1 activates MAP2K3/MAP2K6.
- MAP2K3/MAP2K6 activates MAPK11 group (MAPK11, MAPK12, MAPK13, MAPK14) by phosphorylation.
- MAPK11 group activates JUN by phosphorylation.
- JUN induces expression of FCER2, ENTPD3/ENTPD8/ENTPD1, CD40, CD44, ITGAL, CD58, ICAM1, VIM, TNFAIP3 and BCL2.
- MAP3K7 activates CHUK/IKBKB/IKBKG and MAP2K4/MAP2K7 by phosphorylation.
- MAP2K4/MAP2K7 activates MAPK8/MAPK9/118010368 [JNK] by phosphorylation.
- MAPK8/MAPK9/118010368 [JNK] activates JUN by phosphorylation.
- NEDD4 inhibits LYN and SYK by ubiquitination.
- SYK activates PIK3CB group.
- PIK3CB group activates RAC1/118018155 [RAC1].
- LYN activates PIK3CB group.
- JAK3 activates the complex of STAT1 + STAT3.
- 118006346 [SKP2]/118006475 [SKP2] inhibits CDKN1B by ubiquitination.
- CDKN1B inhibits the complex of CDK4/CDK6 + CCND1/CCND2/CCND3 and the complex of CDK2 + CCNA1 group (CCNA1, CCNA2, CCNE2, CCNE1, 118026164 [CCNA], 118026166 [CCNA], 118026996 [CCNA]).
- The complex of CDK2 + CCNA1 group phosphorylates RB1.
- RB1 dissociates from E2F1/E2F2/E2F3.
- The complex of CDK4/CDK6 + CCND1/CCND2/CCND3 phosphorylates RB1.
- CDKN1A inhibits the complex of CDK4/CDK6 + CCND1/CCND2/CCND3 and the complex of CDK2 + CCNA1 group.
- 118006346 [SKP2]/118006475 [SKP2] activates RB1 by ubiquitination.
- LYN activates the complex of BTK + BLNK.
- LYN indirectly activates LYN.
- The complex of BTK + BLNK activates PLCG2.
- PLCG2 activates D-myo-Inositol 1,4,5-trisphosphate.
- SYK activates the complex of BTK + BLNK.
- SYK indirectly activates SYK.

[Genes]
- PIK3CB (118004424): phosphatidylinositol 4,5-bisphosphate 3-kinase catalytic subunit beta isoform [K00922; EC 2.7.1.153]
- PIK3CA (118006556): phosphatidylinositol 4,5-bisphosphate 3-kinase catalytic subunit alpha isoform [K00922; EC 2.7.1.153]
- PIK3CD (118020028): phosphatidylinositol 4,5-bisphosphate 3-kinase catalytic subunit delta isoform isoform X1 [K00922; EC 2.7.1.153]
- ENTPD3 (118002195): ectonucleoside triphosphate diphosphohydrolase 3 isoform X1 [K01510; EC 3.6.1.5]
- ENTPD8 (118017477): ectonucleoside triphosphate diphosphohydrolase 8 [K01510; EC 3.6.1.5]
- ENTPD1 (118024204): ectonucleoside triphosphate diphosphohydrolase 1 isoform X1 [K01510; EC 3.6.1.5]
- APAF1 (117998841): apoptotic protease-activating factor 1 isoform X1 [K02084]
- CDK4 (118008659): cyclin-dependent kinase 4 isoform X1 [K02089; EC 2.7.11.22]
- CDK6 (118020759): cyclin-dependent kinase 6 [K02091; EC 2.7.11.22]
- BAX (117998245): apoptosis regulator BAX isoform X1 [K02159]
- BCL2 (118004389): apoptosis regulator Bcl-2 isoform X1 [K02161]
- CASP3 (118010074): caspase-3 isoform X1 [K02187; EC 3.4.22.56]
- CDK2 (118008734): cyclin-dependent kinase 2 isoform X1 [K02206; EC 2.7.11.22]
- FADD (118016168): FAS-associated death domain protein [K02373]
- NFKB1 (118027047): nuclear factor NF-kappa-B p105 subunit isoform X1 [K02580]
- NFKBIB (118022683): NF-kappa-B inhibitor beta [K02581]
- PIK3R2 (118006042): phosphatidylinositol 3-kinase regulatory subunit beta [K02649]
- PIK3R1 (118016863): phosphatidylinositol 3-kinase regulatory subunit alpha isoform X1 [K02649]
- PIK3R3 (118019468): phosphatidylinositol 3-kinase regulatory subunit gamma [K02649]
- RIPK1 (118027395): receptor-interacting serine/threonine-protein kinase 1 isoform X1 [K02861; EC 2.7.11.1]
- PSMD2 (118006897): 26S proteasome non-ATPase regulatory subunit 2 [K03028]
- PSMD4 (118000336): 26S proteasome non-ATPase regulatory subunit 4 isoform X1 [K03029]
- PSMD14 (118012403): 26S proteasome non-ATPase regulatory subunit 14 [K03030]
- PSMD8 (118022700): 26S proteasome non-ATPase regulatory subunit 8 [K03031]
- PSMD1 (118011954): 26S proteasome non-ATPase regulatory subunit 1 [K03032]
- PSMD3 (118024848): 26S proteasome non-ATPase regulatory subunit 3 [K03033]
- 118014830: 26S proteasome regulatory subunit N5 [K03035]
- PSMD12 (118024353): 26S proteasome non-ATPase regulatory subunit 12 [K03035]
- PSMD11 (118025330): 26S proteasome non-ATPase regulatory subunit 11 isoform X1 [K03036]
- PSMD6 (118005325): 26S proteasome non-ATPase regulatory subunit 6 [K03037]
- PSMD7 (118023608): 26S proteasome non-ATPase regulatory subunit 7 [K03038]
- PSMD13 (118016235): 26S proteasome non-ATPase regulatory subunit 13 isoform X1 [K03039]
- 117999772: 26S proteasome regulatory subunit T1 [K03061]
- PSMC2 (118020657): 26S proteasome regulatory subunit 7 [K03061]
- PSMC1 (118002372): 26S proteasome regulatory subunit 4 [K03062]
- PSMC4 (118022663): 26S proteasome regulatory subunit 6B [K03063]
- PSMC6 (118002671): 26S proteasome regulatory subunit 10B isoform X1 [K03064]
- 118014709: 26S proteasome regulatory subunit T4 [K03064]
- PSMC3 (118015836): 26S proteasome regulatory subunit 6A [K03065]
- PSMC5 (118024383): 26S proteasome regulatory subunit 8 isoform X1 [K03066]
- TNF (118027255): tumor necrosis factor [K03156]
- CD40 (118011553): tumor necrosis factor receptor superfamily member 5 isoform X1 [K03160]
- TRADD (118023691): tumor necrosis factor receptor type 1-associated DEATH domain protein isoform X1 [K03171]
- TRAF2 (118017503): TNF receptor-associated factor 2 [K03173; EC 2.3.2.27]
- TRAF3 (118002595): TNF receptor-associated factor 3 isoform X1 [K03174]
- TRAF6 (118015773): TNF receptor-associated factor 6 isoform X1 [K03175; EC 2.3.2.27]
- POLK (118016906): DNA polymerase kappa [K03511; EC 2.7.7.7]
- 118006346: F-box and leucine-rich repeat protein 1 (S-phase kinase-associated protein 2) [K03875]
- 118006475: F-box and leucine-rich repeat protein 1 (S-phase kinase-associated protein 2) [K03875]
- CR2 (118014260): complement receptor type 2 isoform X1 [K04012]
- MYC (118015212): myc proto-oncogene protein [K04377]
- FAS (118012958): tumor necrosis factor receptor superfamily member 6 [K04390]
- RAC1 (117999338): ras-related C3 botulinum toxin substrate 1 isoform X1 [K04392]
- 118018155: LOW QUALITY PROTEIN: ras-related C3 botulinum toxin substrate 1-like [K04392]
- CASP8 (118012152): caspase-8 isoform X1 [K04398; EC 3.4.22.61]
- CASP9 (118019979): caspase-9 isoform X1 [K04399; EC 3.4.22.62]
- GADD45B (118006001): growth arrest and DNA damage-inducible protein GADD45 beta [K04402]
- GADD45A (118019290): growth arrest and DNA damage-inducible protein GADD45 alpha [K04402]
- GADD45G (118026375): growth arrest and DNA damage-inducible protein GADD45 gamma [K04402]
- TAB1 (117998660): TGF-beta-activated kinase 1 and MAP3K7-binding protein 1 [K04403]
- TAB2 (118001048): TGF-beta-activated kinase 1 and MAP3K7-binding protein 2 [K04404]
- MAP3K7 (118001330): mitogen-activated protein kinase kinase kinase 7 isoform X1 [K04427; EC 2.7.11.25]
- MAP2K4 (118000083): dual specificity mitogen-activated protein kinase kinase 4 isoform X1 [K04430; EC 2.7.12.2]
- MAP2K7 (118005180): dual specificity mitogen-activated protein kinase kinase 7 isoform X1 [K04431; EC 2.7.12.2]
- MAP2K3 (118000167): dual specificity mitogen-activated protein kinase kinase 3 [K04432; EC 2.7.12.2]
- MAP2K6 (118024329): dual specificity mitogen-activated protein kinase kinase 6 isoform X1 [K04433; EC 2.7.12.2]
- 118010368: mitogen-activated protein kinase 10 isoform X1 [K04440; EC 2.7.11.24]
- MAPK8 (118022776): mitogen-activated protein kinase 8 isoform X1 [K04440; EC 2.7.11.24]
- MAPK9 (118026506): mitogen-activated protein kinase 9 isoform X1 [K04440; EC 2.7.11.24]
- MAPK11 (117997742): mitogen-activated protein kinase 11 isoform X1 [K04441; EC 2.7.11.24]
- MAPK12 (117997743): mitogen-activated protein kinase 12 [K04441; EC 2.7.11.24]
- MAPK13 (118001095): mitogen-activated protein kinase 13 [K04441; EC 2.7.11.24]
- MAPK14 (118001265): mitogen-activated protein kinase 14 isoform X1 [K04441; EC 2.7.11.24]
- JUN (118019356): transcription factor AP-1 [K04448]
- TP53 (118000034): cellular tumor antigen p53 [K04451]
- AKT1 (118002024): RAC-alpha serine/threonine-protein kinase [K04456; EC 2.7.11.1]
- AKT3 (118014553): RAC-gamma serine/threonine-protein kinase isoform X1 [K04456; EC 2.7.11.1]
- AKT2 (118022658): RAC-beta serine/threonine-protein kinase isoform X1 [K04456; EC 2.7.11.1]
- MAP3K14 (118024997): mitogen-activated protein kinase kinase kinase 14 isoform X1 [K04466; EC 2.7.11.25]
- CHUK (118024839): inhibitor of nuclear factor kappa-B kinase subunit alpha isoform X1 [K04467; EC 2.7.11.10]
- NFKB2 (118025526): nuclear factor NF-kappa-B p100 subunit isoform X1 [K04469]
- CCND1 (118016166): G1/S-specific cyclin-D1 [K04503]
- STAT3 (118024910): signal transducer and activator of transcription 3 isoform X1 [K04692]
- IRF9 (118003729): interferon regulatory factor 9 isoform X1 [K04693]
- BID (118025823): BH3-interacting domain death agonist isoform X1 [K04726]
- MYD88 (118001922): myeloid differentiation primary response protein MyD88 isoform X1 [K04729]
- IRAK1 (118014698): interleukin-1 receptor-associated kinase 1 isoform X1 [K04730; EC 2.7.11.1]
- IRAK4 (118008943): interleukin-1 receptor-associated kinase 4 isoform X1 [K04733; EC 2.7.11.1]
- 118002835: NF-kappa-B inhibitor alpha [K04734]
- 118002880: NF-kappa-B inhibitor alpha [K04734]
- RELA (118016059): transcription factor p65 [K04735]
- IFNAR1 (118018831): interferon alpha/beta receptor 1 [K05130]
- IFNAR2 (118018829): interferon alpha/beta receptor 2 isoform X1 [K05131]
- IL6 (118020856): interleukin-6 [K05405]
- TBK1 (118008624): serine/threonine-protein kinase TBK1 isoform X1 [K05410; EC 2.7.11.10]
- IRF3 (117998287): interferon regulatory factor 3 isoform X1 [K05411]
- 117998991: interferon alpha [K05414]
- 117998992: interferon alpha [K05414]
- 117998993: interferon alpha [K05414]
- 117999009: interferon alpha [K05414]
- IFNB1 (117998994): interferon beta [K05415]
- TAP1 (118001395): antigen peptide transporter 1 [K05653; EC 7.4.2.14]
- TAP2 (118001396): antigen peptide transporter 2 [K05654; EC 7.4.2.14]
- ITGAL (117999594): integrin alpha-L isoform X1 [K05718]
- LYN (118014834): tyrosine-protein kinase Lyn isoform X1 [K05854; EC 2.7.10.2]
- SYK (118026369): tyrosine-protein kinase SYK [K05855; EC 2.7.10.2]
- PLCG2 (118023528): 1-phosphatidylinositol 4,5-bisphosphate phosphodiesterase gamma-2 [K05859; EC 3.1.4.11]
- NFKBIE (118000886): NF-kappa-B inhibitor epsilon [K05872]
- RBPJ (118010644): recombining binding protein suppressor of hairless isoform X1 [K06053]
- RBPJL (118011528): recombining binding protein suppressor of hairless-like protein [K06053]
- HES1 (118000498): transcription factor HES-1 [K06054]
- SNW1 (118002538): SNW domain-containing protein 1 isoform X1 [K06063]
- NCOR2 (118018378): nuclear receptor corepressor 2 isoform X1 [K06065]
- CIRSR (118012314): corepressor interacting with RBPJ 1 [K06066]
- HDAC2 (118000550): histone deacetylase 2 isoform X1 [K06067; EC 3.5.1.98]
- 118014995: LOW QUALITY PROTEIN: histone deacetylase 1-like [K06067; EC 3.5.1.98]
- HDAC1 (118019746): histone deacetylase 1 [K06067; EC 3.5.1.98]
- CD44 (118015760): CD44 antigen isoform X1 [K06256]
- CD3D (118013287): T-cell surface glycoprotein CD3 delta chain [K06450]
- CD3E (118013285): T-cell surface glycoprotein CD3 epsilon chain [K06451]
- CD3G (118013286): T-cell surface glycoprotein CD3 gamma chain [K06452]
- CD247 (118014530): T-cell surface glycoprotein CD3 zeta chain isoform X1 [K06453]
- CD19 (117999661): B-lymphocyte antigen CD19 isoform X1 [K06465]
- FCER2 (118005881): low affinity immunoglobulin epsilon Fc receptor isoform X1 [K06468]
- ICAM1 (118005126): intercellular adhesion molecule 1 [K06490]
- CD58 (118000479): lymphocyte function-associated antigen 3 [K06492]
- RB1 (118009434): retinoblastoma-associated protein [K06618]
- E2F3 (117997457): transcription factor E2F3 isoform X1 [K06620]
- CDKN1B (118025649): cyclin-dependent kinase inhibitor 1B [K06624]
- CDKN1A (118000822): cyclin-dependent kinase inhibitor 1 [K06625]
- CCNE2 (118015032): G1/S-specific cyclin-E2 [K06626]
- CCNE1 (118022752): G1/S-specific cyclin-E1 [K06626]
- CCNA1 (118009187): cyclin-A1 [K06627]
- CCNA2 (118022359): cyclin-A2 isoform X1 [K06627]
- 118026164: cyclin-A2 isoform X1 [K06627]
- 118026166: cyclin-A2 isoform X1 [K06627]
- 118026996: LOW QUALITY PROTEIN: cyclin-A1-like [K06627]
- MDM2 (118008591): E3 ubiquitin-protein ligase Mdm2 isoform X1 [K06643; EC 2.3.2.27]
- ADRM1 (118024030): proteasomal ubiquitin receptor ADRM1 isoform X1 [K06691]
- 118000898: MHC class I antigen [K06751]
- 118026501: MHC class I antigen [K06751]
- 118026743: MHC class I antigen [K06751]
- 118027349: MHC class I antigen [K06751]
- 118027378: MHC class I antigen [K06751]
- 118000598: MHC class II antigen [K06752]
- 118000703: MHC class II antigen [K06752]
- 118000882: MHC class II antigen [K06752]
- 118001122: MHC class II antigen [K06752]
- 118001151: MHC class II antigen [K06752]
- 118001168: MHC class II antigen [K06752]
- 118001169: MHC class II antigen [K06752]
- 118001171: MHC class II antigen [K06752]
- 118001172: MHC class II antigen [K06752]
- IKBKB (118009921): inhibitor of nuclear factor kappa-B kinase subunit beta isoform X1 [K07209; EC 2.7.11.10]
- IKBKG (118014480): NF-kappa-B essential modulator isoform X1 [K07210]
- IKBKE (118014127): inhibitor of nuclear factor kappa-B kinase subunit epsilon isoform X1 [K07211; EC 2.7.11.10]
- BTK (118022875): tyrosine-protein kinase BTK isoform X1 [K07370; EC 2.7.10.2]
- BLNK (118024282): B-cell linker protein isoform X1 [K07371]
- VIM (118021532): vimentin [K07606]
- B2M (118003646): beta-2-microglobulin [K08055]
- PDIA3 (118003414): protein disulfide-isomerase A3 [K08056; EC 5.3.4.1]
- CALR (118006090): calreticulin [K08057]
- TAPBP (118001289): tapasin [K08058]
- 118012283: cytochrome c [K08738]
- 118019630: cytochrome c [K08738]
- 118020883: cytochrome c [K08738]
- RELB (117998123): transcription factor RelB isoform X1 [K09253]
- RUNX3 (118019869): runt-related transcription factor 3 [K09279]
- E2F2 (118019895): transcription factor E2F2 isoform X1 [K09389]
- IRF7 (118016222): interferon regulatory factor 7 [K09447]
- TRAF5 (118014299): TNF receptor-associated factor 5 isoform X1 [K09849]
- DDB2 (118015830): DNA damage-binding protein 2 [K10140]
- CCND2 (118025766): G1/S-specific cyclin-D2 [K10151]
- CCND3 (118001139): G1/S-specific cyclin-D3 [K10152]
- TLR2 (118022230): toll-like receptor 2 [K10159]
- 118022538: LOW QUALITY PROTEIN: toll-like receptor 2 [K10159]
- NEDD4 (118003407): E3 ubiquitin-protein ligase NEDD4 isoform X1 [K10591; EC 2.3.2.26]
- SEM1 (118001023): 26S proteasome complex subunit SEM1 [K10881]
- JAK1 (118019316): tyrosine-protein kinase JAK1 [K11217; EC 2.7.10.2]
- JAK3 (118005338): tyrosine-protein kinase JAK3 isoform X1 [K11218; EC 2.7.10.2]
- TYK2 (118004956): non-receptor tyrosine-protein kinase TYK2 isoform X1 [K11219; EC 2.7.10.2]
- STAT1 (118012204): signal transducer and activator of transcription 1-alpha/beta [K11220]
- STAT2 (118008707): signal transducer and activator of transcription 2 isoform X1 [K11221]
- SIN3A (118003485): paired amphipathic helix protein Sin3a [K11644]
- USP7 (118021818): ubiquitin carboxyl-terminal hydrolase 7 isoform X1 [K11838; EC 3.4.19.12]
- TNFAIP3 (118000841): tumor necrosis factor alpha-induced protein 3 isoform X1 [K11859; EC 3.4.19.12]
- ISG15 (118020366): ubiquitin-like protein ISG15 [K12159]
- RIGI (118018039): antiviral innate immune response receptor RIG-I isoform X1 [K12646; EC 5.6.2.6]
- MAVS (118011281): mitochondrial antiviral-signaling protein isoform X1 [K12648]
- CXCL10 (118010435): C-X-C motif chemokine 10 [K12671]
- BAK1 (118000738): bcl-2 homologous antagonist/killer isoform X1 [K14021]
- 118010160: 2'-5'-oligoadenylate synthetase [K14216; EC 2.7.7.84]
- 118011016: 2'-5'-oligoadenylate synthetase [K14216; EC 2.7.7.84]
- OAS1 (118018321): 2'-5'-oligoadenylate synthase 1 [K14216; EC 2.7.7.84]
- OAS2 (118018489): LOW QUALITY PROTEIN: 2'-5'-oligoadenylate synthase 2 [K14216; EC 2.7.7.84]
- OAS3 (118018490): LOW QUALITY PROTEIN: 2'-5'-oligoadenylate synthase 3 [K14216; EC 2.7.7.84]
- EIF2AK2 (118007769): interferon-induced, double-stranded RNA-activated protein kinase isoform X1 [K16195; EC 2.7.11.1]
- BCL2L11 (118007843): bcl-2-like protein 11 isoform X1 [K16341]
- E2F1 (118011049): LOW QUALITY PROTEIN: transcription factor E2F1 [K17454]
- SAP30L (118015827): histone deacetylase complex subunit SAP30L [K19202]
- SAP30 (118022152): histone deacetylase complex subunit SAP30 [K19202]
- TAPBPL (118025747): tapasin-related protein [K28445]

The pathway described above: Epstein-Barr virus infection - Mirounga leonina (Southern elephant seal)
KEGG pathway mlx05169
Class: Human Diseases > Infectious disease: viral

Epstein-Barr virus (EBV) is a gamma-herpes virus that widely infects human populations predominantly at an early age but remains mostly asymptomatic. EBV has been linked to a wide spectrum of human malignancies, including nasopharyngeal carcinoma and other hematologic cancers, like Hodgkin's lymphoma, Burkitt's lymphoma (BL), B-cell immunoblastic lymphoma in HIV patients, and posttransplant-associated lymphoproliferative diseases.  EBV has the unique ability to establish life-long latent infection in primary human B lymphocytes. During latent infection, EBV expresses a small subset of genes, including 6 nuclear antigens (EBNA-1, -2, -3A, -3B, -3C, and -LP), 3 latent membrane proteins (LMP-1, -2A, and -2B), 2 small noncoding RNAs (EBER-1 and 2). On the basis of these latent gene expression, three different latency patterns associated with the types of cancers are recognized.
